Organism: Beutenbergia cavernae DSM 12333, genome GCF_000023105.1 (Actinomycetota); 10 of 15 orthologous groups of one pathway present.

- FabD, Malonyl CoA-acyl carrier protein transacylase (COG0331; EC 2.3.1.39): BCAV_RS09110 (WP_015882303.1, 332 aa)
- FabH, 3-oxoacyl-[acyl-carrier-protein] synthase III (COG0332; EC 2.3.1.41;EC 2.3.1.180): BCAV_RS09105 (WP_015882302.1, 343 aa)
- FabG, 3-oxoacyl-[acyl-carrier-protein] reductase (COG1028; EC 1.1.1.100): BCAV_RS00620 (WP_012725167.1, 224 aa), BCAV_RS00640 (WP_012725171.1, 247 aa), BCAV_RS03235 (WP_012725684.1, 251 aa), BCAV_RS04050 (WP_012725848.1, 261 aa), BCAV_RS04180 (WP_012725874.1, 254 aa), BCAV_RS05780 (WP_015881647.1, 295 aa), BCAV_RS07315 (WP_015881951.1, 252 aa), BCAV_RS07480 (WP_015881982.1, 241 aa), BCAV_RS07770 (WP_015882040.1, 255 aa), BCAV_RS10795 (WP_015882635.1, 251 aa), BCAV_RS11685 (WP_043349610.1, 244 aa), BCAV_RS12455 (WP_015882964.1, 246 aa), BCAV_RS13615 (WP_015883185.1, 268 aa), BCAV_RS14985 (WP_015883459.1, 259 aa), BCAV_RS15035 (WP_015883469.1, 224 aa), BCAV_RS16665 (WP_015883789.1, 263 aa), BCAV_RS17685 (WP_015883989.1, 251 aa), BCAV_RS18065 (WP_015884065.1, 464 aa), BCAV_RS18270 (WP_015884104.1, 687 aa), BCAV_RS18735 (WP_015884197.1, 257 aa), BCAV_RS19330 (WP_015884317.1, 286 aa), BCAV_RS19835 (WP_015884417.1, 282 aa), BCAV_RS19875 (WP_015884425.1, 272 aa), BCAV_RS20495 (WP_015884549.1, 256 aa), BCAV_RS21055 (WP_015884659.1, 255 aa), BCAV_RS21100 (WP_015884668.1, 262 aa)
- FabI, Enoyl-[acyl-carrier-protein] reductase (COG0623; EC 1.3.1.9): BCAV_RS11680 (WP_015882812.1, 255 aa)
- FabB, 3-oxoacyl-[acyl-carrier-protein] synthase (COG0304; EC 2.3.1.41): BCAV_RS09095 (WP_015882300.1, 411 aa)
- PaaJ, Acetyl-CoA acetyltransferase (COG0183; EC 2.3.1.9): BCAV_RS09880 (WP_015882456.1, 405 aa), BCAV_RS18060 (WP_015884064.1, 448 aa), BCAV_RS19365 (WP_015884324.1, 387 aa)
- FadB, 3-hydroxyacyl-CoA dehydrogenase (COG1250; EC 1.1.1.35): BCAV_RS07775 (WP_015882041.1, 336 aa), BCAV_RS09875 (WP_015882455.1, 707 aa)
- CaiD, Enoyl-CoA hydratase/carnithine racemase (COG1024; EC 4.2.1.17;EC 4.2.1.149): BCAV_RS09875 (WP_015882455.1, 707 aa)
- CaiA, Acyl-CoA dehydrogenase (COG1960; EC 1.3.99.-): BCAV_RS09040 (WP_015882289.1, 420 aa), BCAV_RS13880 (WP_015883238.1, 382 aa), BCAV_RS17975 (WP_015884047.1, 694 aa), BCAV_RS19390 (WP_015884329.1, 388 aa)
- AcpP, Acyl carrier protein (COG0236): BCAV_RS09100 (WP_015882301.1, 82 aa)
Not found in this genome: AccA (COG0825), AccB (COG0511), AccC (COG0439), AccD (COG0777), FabA (COG0764)

Pathway or system: Fatty acids biosynthesis.
